# Nitrogen metabolism - Pseudomonas umsongensis
KEGG pathway pum00910
Organism: Pseudomonas umsongensis (Prokaryotes > Bacteria > other Gammaproteobacteria > Pseudomonas)
Projected from a reference pathway through KEGG orthologs, so not all of it need apply to this organism.
Only part of this genome's gene assignments is listed here.
Class: Metabolism > Energy metabolism

The biological process of the nitrogen cycle is a complex interplay among different microorganisms catalyzing different reactions, where nitrogen is found in various oxidation states ranging from +5 in nitrate to -3 in ammonia. The core nitrogen cycle involves four reduction pathways and two oxidation pathways. Nitrogen fixation is the process of reducing atmospheric molecular nitrogen to ammonia, a biologically useful reduced form incorporated into amino acids and other vital compounds. The ability of fixing atmospheric nitrogen by the nitrogenase enzyme complex is present in restricted prokaryotes (diazotrophs). The other reduction pathways are assimilatory nitrate reduction and dissimilatory nitrate reduction both for conversion to ammonia, and denitrification. Denitrification is a respiration in which nitrate or nitrite is reduced as a terminal electron acceptor under low oxygen or anoxic conditions, producing gaseous nitrogen compounds (N2, NO and N2O) to the atmosphere. The two oxidation pathways are nitrification and anaerobic ammonium oxidation (anammox). Nitrification is the oxidation of ammonia (NH3) with oxygen into nitrite followed by the oxidation of nitrite into nitrate. The first step is performed by ammonia-oxidizing microorganisms (e.g., Nitrosomonas and Nitrosococcus) and the second step by nitrite-oxidizing microorganisms (e.g., Nitrobacter). Anammox is a biochemical process of oxidizing ammonium (NH4+) into dinitrogen gas (N2) using nitrite as an electron acceptor. It occurs in the anammoxosome, a membrane bound compartment inside the cytoplasm, of anammox bacteria (e.g., Planctomycetes).

Dissimilatory nitrate reduction, nitrate => ammonia (module M00530, complete in this genome):
(1) Nitrate => Nitrite. Nitrite + Acceptor + H2O <=> Nitrate + Reduced acceptor (R00798, EC 1.7.99.-). Catalysed by nitrate reductase (cytochrome): napA (HGP31_17565). Alternatively: 2 Ferrocytochrome + Nitrate <=> 2 Ferricytochrome + Nitrite + H2O (R03071, EC 1.9.6.1). Catalysed by nitrate reductase (cytochrome): napA.
(2) Nitrite => Ammonia. Ammonia + 3 NAD+ + 2 H2O <=> Nitrite + 3 NADH + 3 H+ (R00787, EC 1.7.1.15). Catalysed by nitrite reductase (NADH) large subunit: nirB (HGP31_18130); nitrite reductase (NADH) small subunit: nirD (HGP31_18125).

Further reactions:
  Carbamoyl phosphate => Carbamate. ATP + Carbamate <=> ADP + Carbamoyl phosphate (R01395, EC 2.7.2.2). Catalysed by carbamate kinase: arcC (HGP31_24830).
  Ammonia => L-Glutamine. ATP + L-Glutamate + Ammonia <=> ADP + Orthophosphate + L-Glutamine (R00253, EC 6.3.1.2). Catalysed by glutamine synthetase: glnA (HGP31_01990), HGP31_13260, HGP31_13410, HGP31_15945, HGP31_17545, HGP31_17745, glnT (HGP31_18515), HGP31_24595, HGP31_29800, HGP31_29810.
  L-Glutamate <=> Ammonia. L-Glutamate + NAD+ + H2O <=> 2-Oxoglutarate + Ammonia + NADH + H+ (R00243, EC 1.4.1.2). Catalysed by glutamate dehydrogenase: HGP31_14600.
  L-Glutamate <=> Ammonia. L-Glutamate + NADP+ + H2O <=> 2-Oxoglutarate + Ammonia + NADPH + H+ (R00248, EC 1.4.1.13, 1.4.1.4). Catalysed by glutamate dehydrogenase (NADP+): gdhA (HGP31_27080); glutamate synthase (NADPH) large chain: gltB (HGP31_02315); glutamate synthase (NADPH) small chain: HGP31_02320.
  L-Glutamine => L-Glutamate. 2 L-Glutamate + NADP+ <=> L-Glutamine + 2-Oxoglutarate + NADPH + H+ (R00114, EC 1.4.1.13). Catalysed by glutamate synthase (NADPH) large chain: gltB; glutamate synthase (NADPH) small chain: HGP31_02320.
  CO2 => HCO3-. HCO3- + H+ <=> CO2 + H2O (R10092, EC 4.2.1.1). Catalysed by carbonic anhydrase: HGP31_00990, HGP31_11070, HGP31_15440, can (HGP31_26515).
  HCO3- + Cyanate => Carbamate. Cyanate + H+ + HCO3- <=> CO2 + Carbamate (R03546, EC 4.2.1.104). Catalysed by cyanate lyase: cynS (HGP31_15450).
  2-Nitropropane => Nitrite. Ethylnitronate + Oxygen + Reduced FMN <=> Acetaldehyde + Nitrite + FMN + H2O (R00025, EC 1.13.12.16). Catalysed by nitronate monooxygenase: HGP31_13570, HGP31_16770, HGP31_28355.
  Formamide => Ammonia + Formate. Formamide + H2O <=> Formate + Ammonia (R00524, EC 3.5.1.49). Catalysed by formamidase: HGP31_12705.
  Nitrile => Ammonia. Nitrile + 2 H2O <=> Carboxylate + Ammonia (R00540, EC 3.5.5.1). Catalysed by nitrilase: HGP31_16460, HGP31_17495, HGP31_19770.

Modules complete in this genome:
  Dissimilatory nitrate reduction, nitrate => ammonia (M00530)
